One subsystem of Gut microbiome atlas model msp_0326, a genome-scale metabolic model of unclassified Alistipes (metagenomic species pangenome msp_0326): 8 reactions.
The model file names no subsystems; reactions are grouped by the subsystem or pathway that their identifiers have in BiGG, VMH, KEGG or MetaCyc, so a group may be only a fragment of its pathway.

- H2O + L-Tryptophan -> NH3 + Pyruvate + indol in the cytosol. L-Tryotophan indole-lyase (deaminating) (EC 4.1.99.1), no gene assigned.
- O2 + L-Tryptophan -> H2O + CO2 + Indole-3-acetamide in the cytosol. L-Tryptophan:oxygen 2-oxidoreductase(decarboxylating) (EC 1.13.12.3), no gene assigned.
- H2O + Formylanthranilate <-> Formate + H+ + Anthranilate in the cytosol. N-Formylanthranilate amidohydrolase (EC 3.5.1.9), no gene assigned.
- H2O + N-Formylkynurenine <-> Formate + H+ + L-Kynurenine in the cytosol. N-Formyl-L-kynurenine amidohydrolase (EC 3.5.1.9), no gene assigned.
- H2O + 5-Hydroxy-N-formylkynurenine <-> Formate + H+ + 5-Hydroxykynurenine in the cytosol. Aryl-formylamine amidohydrolase (EC 3.5.1.9), no gene assigned.
- H2O + NAD + Indoleacetaldehyde -> NADH + 2 H+ + Indoleacetate in the cytosol. Indole-3-acetaldehyde:NAD+ oxidoreductase (EC 1.2.1.3), no gene assigned.
- H2O + NAD + 5-Hydroxyindoleacetaldehyde -> NADH + 2 H+ + 5-Hydroxyindoleacetate in the cytosol. 5-Hydroxyindoleacetaldehyde:NAD+ oxidoreductase (EC 1.2.1.3), no gene assigned.
- 4 O2 + 2 3-Hydroxyanthranilate -> 2 H2O2 + 2 O2- + Cinnavalininate in the cytosol. Hydorogen-peroxide:hydrogen-peroxide oxidoreductase (EC 1.11.1.6), no gene assigned.

Subsystem: Tryptophan metabolism